Lipoprotein biosynthesis (signal peptide cleavage) in Pannonibacter phragmitetus

Class: Protein modification. Proteins placed by automatic annotation (unreviewed entries).

Other members. Genes: lspA (APZ00_10770, A0A0L0ITH6), lspA (APZ00_01285, A0A0U3MNV9), lspA (APZ00_02745, A0A0U3N4C3)
